Purine and Pyrimidine Biosynthesis in Microbacterium trichothecenolyticum DSM 8608
Subsystem of EMBL GEMs Microbacterium trichothecenolyticum DSM 8608, a genome-scale metabolic model of Microbacterium trichothecenolyticum DSM 8608. It holds 20 reactions and 24 genes.
The model file names no subsystems; reactions are grouped by the subsystem or pathway that their identifiers have in BiGG, VMH, KEGG or MetaCyc, so a group may be only a fragment of its pathway.

1. Adenylosuccinate synthase, EC 6.3.4.4
   L-Aspartate + GTP + IMP -> N6-(1,2-Dicarboxyethyl)-AMP + GDP + 2 H+ + Phosphate  (cytosol)
   Genes: WP_045302122.1

2. Adenylsuccinate lyase, EC 4.3.2.2
   N6-(1,2-Dicarboxyethyl)-AMP <-> AMP + Fumarate  (cytosol)
   Genes: WP_045301849.1

3. Adenylosuccinate lyase, EC 4.3.2.2
   (S)-2-[5-Amino-1-(5-phospho-D-ribosyl)imidazole-4-carboxamido]succinate <-> 5-Amino-1-(5-Phospho-D-ribosyl)imidazole-4-carboxamide + Fumarate  (cytosol)
   Genes: WP_045301849.1

4. Phosphoribosylaminoimidazolecarboxamide formyltransferase, EC 2.1.2.3
   10-Formyltetrahydrofolate + 5-Amino-1-(5-Phospho-D-ribosyl)imidazole-4-carboxamide <-> 5-Formamido-1-(5-phospho-D-ribosyl)imidazole-4-carboxamide + 5,6,7,8-Tetrahydrofolate  (cytosol)
   Genes: WP_045300760.1

5. IMP cyclohydrolase, EC 3.5.4.10
   H2O + IMP <-> 5-Formamido-1-(5-phospho-D-ribosyl)imidazole-4-carboxamide  (cytosol)
   Genes: WP_045300760.1

6. Phosphoribosylglycinamide formyltransferase, EC 2.1.2.2
   10-Formyltetrahydrofolate + N1-(5-Phospho-D-ribosyl)glycinamide <-> N2-Formyl-N1-(5-phospho-D-ribosyl)glycinamide + H+ + 5,6,7,8-Tetrahydrofolate  (cytosol)
   Genes: WP_045300758.1

7. Phosphoribosylformylglycinamidine synthase, EC 6.3.5.3
   ATP + N2-Formyl-N1-(5-phospho-D-ribosyl)glycinamide + L-Glutamine + H2O -> ADP + 2-(Formamido)-N1-(5-phospho-D-ribosyl)acetamidine + L-Glutamate + H+ + Phosphate  (cytosol)
   Genes: WP_045296262.1 and WP_045302142.1

8. Phosphoribosylaminoimidazole synthase, EC 6.3.3.1
   ATP + 2-(Formamido)-N1-(5-phospho-D-ribosyl)acetamidine -> ADP + 5-amino-1-(5-phospho-D-ribosyl)imidazole + 2 H+ + Phosphate  (cytosol)
   Genes: WP_045296295.1

9. Aspartate carbamoyltransferase, EC 2.1.3.2
   L-Aspartate + Carbamoyl phosphate -> N-Carbamoyl-L-aspartate + H+ + Phosphate  (cytosol)
   Genes: WP_045302493.1

10. Dihydroorotase, EC 3.5.2.3
   (S)-Dihydroorotate + H2O <-> N-Carbamoyl-L-aspartate + H+  (cytosol)
   Genes: WP_045297939.1 or WP_045302492.1 or WP_084695660.1

11. CTP synthase (glutamine), EC 6.3.4.2
   ATP + L-Glutamine + H2O + UTP -> ADP + CTP + L-Glutamate + 2 H+ + Phosphate  (cytosol)
   Genes: WP_045299149.1

12. Dihydoorotic acid dehydrogenase (quinone8)
   (S)-Dihydroorotate + Ubiquinone-8 -> Orotate + Ubiquinol-8  (cytosol)
   Genes: WP_045298938.1

13. Orotate phosphoribosyltransferase, EC 2.4.2.10
   Orotidine 5'-phosphate + Diphosphate <-> Orotate + 5-Phospho-alpha-D-ribose 1-diphosphate  (cytosol)
   Genes: WP_045299293.1

14. Glutamine phosphoribosyldiphosphate amidotransferase, EC 2.4.2.14
   L-Glutamine + H2O + 5-Phospho-alpha-D-ribose 1-diphosphate -> L-Glutamate + Diphosphate + 5-Phospho-beta-D-ribosylamine  (cytosol)
   Genes: WP_045296298.1 or WP_045297253.1

15. Phosphoribosylglycinamide synthase, EC 6.3.4.13
   ATP + Glycine + 5-Phospho-beta-D-ribosylamine <-> ADP + N1-(5-Phospho-D-ribosyl)glycinamide + H+ + Phosphate  (cytosol)
   Genes: WP_045296242.1

16. Dihydroorotic acid (menaquinone-8)
   (S)-Dihydroorotate + Menaquinone 8 -> Menaquinol 8 + Orotate  (cytosol)
   Genes: WP_045298938.1

17. IMP dehydrogenase, EC 1.1.1.205
   H2O + IMP + NAD+ -> H+ + NADH + Xanthosine 5'-phosphate  (cytosol)
   Genes: WP_045297072.1 or (WP_045297064.1 and WP_045297072.1 and WP_045297440.1)

18. GMP synthase, EC 6.3.5.2
   ATP + L-Glutamine + H2O + Xanthosine 5'-phosphate -> AMP + L-Glutamate + GMP + 2 H+ + Diphosphate  (cytosol)
   Genes: WP_045297074.1 or WP_045299033.1

19. Orotidine-5'-phosphate decarboxylase, EC 4.1.1.23
   H+ + Orotidine 5'-phosphate -> CO2 + UMP  (cytosol)
   Genes: WP_045302483.1

20. Phosphoribosylaminoimidazolesuccinocarboxamide synthase, EC 6.3.2.6
   5-amino-1-(5-phospho-D-ribosyl)imidazole-4-carboxylate + L-Aspartate + ATP -> (S)-2-[5-Amino-1-(5-phospho-D-ribosyl)imidazole-4-carboxamido]succinate + ADP + H+ + Phosphate  (cytosol)
   Genes: WP_084695381.1